A KEGG organism pathway
Organism: Limnospira indica (Prokaryotes > Bacteria > Cyanobacteriota > Limnospira)
Derived from the reference map by orthology, which does not show that the pathway is active here.
Only part of this genome's gene assignments is listed here.

Genes
  ruvC (H2674_27610): crossover junction endodeoxyribonuclease RuvC [K01159; EC 3.1.21.10]
  dnaB (H2674_12245): replicative DNA helicase [K02314; EC 5.6.2.3]
  polA (H2674_00815): DNA polymerase I [K02335; EC 2.7.7.7]
  holA (H2674_07730): DNA polymerase III subunit delta [K02340; EC 2.7.7.7]
  dnaX (H2674_06890): DNA polymerase III subunit gamma/tau [K02343; EC 2.7.7.7]
  ssb (H2674_23150): single-strand DNA-binding protein [K03111]
  sbcD (H2674_21900): DNA repair protein SbcD/Mre11 [K03547]
  ruvB (H2674_07880): holliday junction DNA helicase RuvB [K03551; EC 5.6.2.4]
  recA (H2674_06125): recombination protein RecA [K03553]
  recO (H2674_26590): DNA repair protein RecO (recombination protein O) [K03584]
  recF (H2674_01870): DNA replication and repair protein RecF [K03629]
  recN (H2674_17465): DNA repair protein RecN (Recombination protein N) [K03631]
  recQ (H2674_17735): DNA helicase RecQ [K03654; EC 5.6.2.4]
  recG (H2674_15265): ATP-dependent DNA helicase RecG [K03655; EC 5.6.2.4]
  priA (H2674_27215): primosomal protein N' (replication factor Y) (superfamily II helicase) [K04066; EC 5.6.2.4]
  recJ (H2674_09975): single-stranded-DNA-specific exonuclease [K07462; EC 3.1.-.-]
  recJ (H2674_13985): single-stranded-DNA-specific exonuclease [K07462; EC 3.1.-.-]

The pathway described above: Homologous recombination - Limnospira indica
KEGG pathway lix03440
Class: Genetic Information Processing > Replication and repair
